Isopentenyl diphosphate biosynthesis via DXP pathway in Eikenella halliae

Class: Isoprenoid biosynthesis. Proteins placed by automatic annotation (unreviewed entries).

Sub-pathway: isopentenyl diphosphate from 1-deoxy-D-xylulose 5-phosphate
Step 1 of 6: 1-deoxy-D-xylulose-5-phosphate reductoisomerase (EC 1.1.1.267). Genes: dxr (A7Q00_02075, A0A1B6W174)
  2-C-methyl-D-erythritol 4-phosphate + NADP(+) = 1-deoxy-D-xylulose 5-phosphate + NADPH + H(+) [RHEA:13717]
Step 2 of 6: 2-C-methyl-D-erythritol 4-phosphate cytidylyltransferase (EC 2.7.7.60). Genes: ispD (A7Q00_08930, A0A1B6VX45)
  2-C-methyl-D-erythritol 4-phosphate + CTP + H(+) = 4-CDP-2-C-methyl-D-erythritol + diphosphate [RHEA:13429]
Step 3 of 6: 4-(cytidine 5'-diphospho)-2-C-methyl-D-erythritol kinase (EC 2.7.1.148). Genes: ispE (A7Q00_04935, A0A1B6VZQ8)
  4-CDP-2-C-methyl-D-erythritol + ATP = 4-CDP-2-C-methyl-D-erythritol 2-phosphate + ADP + H(+) [RHEA:18437]
Step 4 of 6: 2-C-methyl-D-erythritol 2,4-cyclodiphosphate synthase (EC 4.6.1.12). Genes: ispF (A7Q00_11745, A0A1B6VT35)
  4-CDP-2-C-methyl-D-erythritol 2-phosphate = 2-C-methyl-D-erythritol 2,4-cyclic diphosphate + CMP [RHEA:23864]
Step 5 of 6: (E)-4-hydroxy-3-methylbut-2-enyl-diphosphate synthase (flavodoxin) (EC 1.17.7.3). Genes: ispG (A7Q00_04260, A0A1B6VZF3)
  (2E)-4-hydroxy-3-methylbut-2-enyl diphosphate + oxidized [flavodoxin] + H2O + 2 H(+) = 2-C-methyl-D-erythritol 2,4-cyclic diphosphate + reduced [flavodoxin] [RHEA:43604]
Step 6 of 6: 4-hydroxy-3-methylbut-2-enyl diphosphate reductase (EC 1.17.7.4). Genes: ispH (A7Q00_07200, A0A1B6VXX4)
  isopentenyl diphosphate + 2 oxidized [2Fe-2S]-[ferredoxin] + H2O = (2E)-4-hydroxy-3-methylbut-2-enyl diphosphate + 2 reduced [2Fe-2S]-[ferredoxin] + 2 H(+) [RHEA:24488]
  dimethylallyl diphosphate + 2 oxidized [2Fe-2S]-[ferredoxin] + H2O = (2E)-4-hydroxy-3-methylbut-2-enyl diphosphate + 2 reduced [2Fe-2S]-[ferredoxin] + 2 H(+) [RHEA:24825]
